Amino acid metabolism > degradation > lysine > bifunctional lysine ketoglutarate reductase and saccharopine dehydrogenase
Cenchrus purpureus, MapMan bin assignment (PLAZA 5.0)

Identifier: 4.2.4.1
Parent bin: Amino acid metabolism > degradation > lysine

Genes assigned to this bin (2):
- GWHGAORA061050
- GWHGAORA025540
